Organism: Runella slithyformis DSM 19594, genome GCF_000218895.1 (Bacteroidota); 5 of 5 orthologous groups of one pathway present.

- GcvP1, Glycine cleavage system protein P (pyridoxal-binding), N-terminal domain (COG0403; EC 1.4.4.2): RUNSL_RS06885 (WP_013927143.1, 970 aa)
- GcvP2, Glycine cleavage system protein P (pyridoxal-binding), C-terminal domain (COG1003; EC 1.4.4.2): RUNSL_RS06885 (WP_013927143.1, 970 aa)
- GcvT, Glycine cleavage system protein T (aminomethyltransferase) (COG0404; EC 2.1.2.10): RUNSL_RS11340 (WP_013928022.1, 366 aa)
- GcvH, Glycine cleavage system protein H (lipoate-binding) (COG0509): RUNSL_RS08795 (WP_013927523.1, 125 aa)
- Lpd, Dihydrolipoyl dehydrogenase (COG1249; EC 1.8.1.4): RUNSL_RS05700 (WP_013926894.1, 464 aa), RUNSL_RS14765 (WP_013928697.1, 467 aa)

Pathway or system: Glycine cleavage.
